A KEGG organism pathway
Organism: Allobosea vestrisii (Prokaryotes > Bacteria > Alphaproteobacteria > Allobosea)
Derived from the reference map by orthology, which does not show that the pathway is active here.

Reaction sequence 1
Step 1: Pyruvate + Thiamin diphosphate => 2-(alpha-Hydroxyethyl)thiamine diphosphate. Pyruvate + Thiamin diphosphate <=> 2-(alpha-Hydroxyethyl)thiamine diphosphate + CO2 (R00014, EC 1.2.4.1). Catalysed by pyruvate dehydrogenase E1 component subunit alpha: pdhA (QO058_00915); pyruvate dehydrogenase E1 component subunit beta: QO058_00920; pyruvate dehydrogenase E1 component: QO058_09980.
Step 2: 2-(alpha-Hydroxyethyl)thiamine diphosphate + Enzyme N6-(lipoyl)lysine <=> [Dihydrolipoyllysine-residue acetyltransferase] S-acetyldihydrolipoyllysine + Thiamin diphosphate (R03270, EC 1.2.4.1). Catalysed by pyruvate dehydrogenase E1 component subunit alpha: pdhA; pyruvate dehydrogenase E1 component subunit beta: QO058_00920; pyruvate dehydrogenase E1 component: QO058_09980.
Step 3: [Dihydrolipoyllysine-residue acetyltransferase] S-acetyldihydrolipoyllysine <=> Acetyl-CoA + Enzyme N6-(dihydrolipoyl)lysine. Acetyl-CoA + Enzyme N6-(dihydrolipoyl)lysine <=> CoA + [Dihydrolipoyllysine-residue acetyltransferase] S-acetyldihydrolipoyllysine (R02569, EC 2.3.1.12). Catalysed by pyruvate dehydrogenase E2 component (dihydrolipoyllysine-residue acetyltransferase): QO058_00925, QO058_19040.
  Alternative to steps 1-3: Pyruvate => Acetyl-CoA. Pyruvate + CoA + NAD+ <=> Acetyl-CoA + CO2 + NADH + H+ (R00209, EC 1.2.1.104). Catalysed by pyruvate dehydrogenase E1 component subunit alpha: pdhA; pyruvate dehydrogenase E1 component subunit beta: QO058_00920; pyruvate dehydrogenase E1 component: QO058_09980; dihydrolipoyl dehydrogenase: lpdA (QO058_00940), lpdA (QO058_09040), lpdA (QO058_13795); pyruvate dehydrogenase E2 component (dihydrolipoyllysine-residue acetyltransferase): QO058_00925, QO058_19040.
Step 4: Enzyme N6-(dihydrolipoyl)lysine <=> Enzyme N6-(lipoyl)lysine. Enzyme N6-(dihydrolipoyl)lysine + NAD+ <=> Enzyme N6-(lipoyl)lysine + NADH + H+ (R07618, EC 1.8.1.4). Catalysed by dihydrolipoyl dehydrogenase: lpdA.

Reaction sequence 2
Step 1: Phosphoenolpyruvate + CO2 => Oxaloacetate. Orthophosphate + Oxaloacetate <=> H2O + Phosphoenolpyruvate + CO2 (R00345, EC 4.1.1.31). Catalysed by phosphoenolpyruvate carboxylase: QO058_04010.
Step 2: Oxaloacetate <=> (S)-Malate. (S)-Malate + NAD+ <=> Oxaloacetate + NADH + H+ (R00342, EC 1.1.1.37). Catalysed by malate dehydrogenase: mdh (QO058_09075).

Further reactions
  (S)-Malate <=> Pyruvate + CO2. (S)-Malate + NADP+ <=> Pyruvate + CO2 + NADPH + H+ (R00216, EC 1.1.1.40). Catalysed by malate dehydrogenase (oxaloacetate-decarboxylating)(NADP+): QO058_16765, QO058_25100.
  Phosphoenolpyruvate => Pyruvate. ATP + Pyruvate <=> ADP + Phosphoenolpyruvate (R00200, EC 2.7.1.40). Catalysed by pyruvate kinase: pyk (QO058_08835).
  Acetyl phosphate => Acetate. Acetyl phosphate + H2O <=> Acetate + Orthophosphate (R00317, EC 3.6.1.7). Catalysed by acylphosphatase: QO058_14540, QO058_30785.
  Acetate <=> Acetyl-CoA. ATP + Acetate + CoA <=> ADP + Acetyl-CoA + Orthophosphate (R00229, EC 6.2.1.13). Catalysed by acetate---CoA ligase (ADP-forming): QO058_29150.
  Acetate <=> Acetyl adenylate. ATP + Acetate <=> Diphosphate + Acetyl adenylate (R00316, EC 6.2.1.1). Catalysed by acetyl-CoA synthetase: QO058_08075, acs (QO058_08575).
  Acetyl adenylate <=> Acetyl-CoA. Acetyl adenylate + CoA <=> AMP + Acetyl-CoA (R00236, EC 6.2.1.1). Catalysed by acetyl-CoA synthetase: QO058_08075, acs.
  Acetyl-CoA => Acetoacetyl-CoA. 2 Acetyl-CoA <=> CoA + Acetoacetyl-CoA (R00238, EC 2.3.1.9). Catalysed by acetyl-CoA C-acetyltransferase: QO058_08035, QO058_08525, QO058_13280, QO058_22605, bktB (QO058_27730).
  Acetyl-CoA => (S)-Malate. (S)-Malate + CoA <=> Acetyl-CoA + H2O + Glyoxylate (R00472, EC 2.3.3.9). Catalysed by malate synthase: aceB (QO058_12100).
  Acetyl-CoA => Malonyl-CoA. ATP + Acetyl-CoA + HCO3- <=> ADP + Orthophosphate + Malonyl-CoA (R00742, EC 6.4.1.2). Catalysed by acetyl-CoA carboxylase, biotin carboxylase subunit: accC (QO058_02625), accC (QO058_20830); acetyl-CoA carboxylase carboxyl transferase subunit alpha: QO058_13200; acetyl-CoA carboxylase carboxyl transferase subunit beta: accD (QO058_17550); acetyl-CoA carboxylase biotin carboxyl carrier protein: accB (QO058_02630), QO058_20825, QO058_20835.
  Acetyl-CoA => alpha-Isopropylmalate. alpha-Isopropylmalate + CoA <=> Acetyl-CoA + 3-Methyl-2-oxobutanoic acid + H2O (R01213, EC 2.3.3.13). Catalysed by 2-isopropylmalate synthase: QO058_05325, leuA (QO058_19795), cimA (QO058_26285).
  (R)-Lactate => Pyruvate. (R)-Lactate + 2 Ferricytochrome c <=> Pyruvate + 2 Ferrocytochrome c + 2 H+ (R00197, EC 1.1.2.4). Catalysed by D-lactate dehydrogenase (cytochrome): QO058_05640, QO058_07745.
  Oxaloacetate <=> Phosphoenolpyruvate. ATP + Oxaloacetate <=> ADP + Phosphoenolpyruvate + CO2 (R00341, EC 4.1.1.49). Catalysed by phosphoenolpyruvate carboxykinase (ATP): QO058_16420.
  Phosphoenolpyruvate => Pyruvate. Nucleoside triphosphate + Pyruvate <=> NDP + Phosphoenolpyruvate (R02320, EC 2.7.1.40). Catalysed by pyruvate kinase: pyk.
  (S)-Malate <=> Fumarate. (S)-Malate <=> Fumarate + H2O (R01082, EC 4.2.1.2). Catalysed by fumarate hydratase, class I: QO058_21485; fumarate hydratase subunit alpha: QO058_01305; fumarate hydratase subunit beta: QO058_01310; fumarate hydratase, class II: fumC (QO058_05605).
  (S)-Lactate => Pyruvate. (S)-Lactate + 2 Ferricytochrome c <=> Pyruvate + 2 Ferrocytochrome c + 2 H+ (R00196, EC 1.1.2.3). Catalysed by L-lactate dehydrogenase (cytochrome): QO058_06095, QO058_23595.
  Acetaldehyde <=> Acetate. Acetaldehyde + NAD+ + H2O <=> Acetate + NADH + H+ (R00710, EC 1.2.1.3). Catalysed by aldehyde dehydrogenase (NAD+): QO058_11695, QO058_24170, QO058_26035.
  Ethanol <=> Acetaldehyde. Ethanol + NAD+ <=> Acetaldehyde + NADH + H+ (R00754, EC 1.1.1.1). Catalysed by S-(hydroxymethyl)glutathione dehydrogenase / alcohol dehydrogenase: QO058_07225.
  (R)-S-Lactoylglutathione => (R)-Lactate. (R)-S-Lactoylglutathione + H2O <=> Glutathione + (R)-Lactate (R01736, EC 3.1.2.6). Catalysed by hydroxyacylglutathione hydrolase: gloB (QO058_13210), QO058_21505.
  (R)-Lactaldehyde <=> Methylglyoxal. (R)-Lactaldehyde + NAD+ <=> Methylglyoxal + NADH + H+ (R02527, EC 1.1.1.79). Catalysed by glyoxylate/hydroxypyruvate reductase: QO058_11765, QO058_16685.
  (R)-S-Lactoylglutathione <=> Methylglyoxal. (R)-S-Lactoylglutathione <=> Glutathione + Methylglyoxal (R02530, EC 4.4.1.5). Catalysed by lactoylglutathione lyase: QO058_25455.

The pathway described above: Pyruvate metabolism - Allobosea vestrisii
KEGG pathway bves00620
Class: Metabolism > Carbohydrate metabolism

Modules complete in this genome
  CAM (Crassulacean acid metabolism), dark (M00168)
  Pyruvate oxidation, pyruvate => acetyl-CoA (M00307)
